Lipoic acid metabolism - Mesomycoplasma lagogenitalium
KEGG pathway mlag00785
Organism: Mesomycoplasma lagogenitalium (Prokaryotes > Bacteria > Mycoplasmatota > Mesomycoplasma)
Projected from a reference pathway through KEGG orthologs, so not all of it need apply to this organism.
Only part of this genome's gene assignments is listed here.
Class: Metabolism > Metabolism of cofactors and vitamins

[Reactions]
  Pyruvate + Thiamin diphosphate => 2-(alpha-Hydroxyethyl)thiamine diphosphate. Pyruvate + Thiamin diphosphate <=> 2-(alpha-Hydroxyethyl)thiamine diphosphate + CO2 (R00014, EC 1.2.4.1). Catalysed by pyruvate dehydrogenase E1 component subunit alpha: pdhA (QEG99_00965).
  2-(alpha-Hydroxyethyl)thiamine diphosphate + Enzyme N6-(lipoyl)lysine <=> [Dihydrolipoyllysine-residue acetyltransferase] S-acetyldihydrolipoyllysine + Thiamin diphosphate (R03270, EC 1.2.4.1). Catalysed by pyruvate dehydrogenase E1 component subunit alpha: pdhA.
  Enzyme N6-(dihydrolipoyl)lysine <=> Enzyme N6-(lipoyl)lysine. Enzyme N6-(dihydrolipoyl)lysine + NAD+ <=> Enzyme N6-(lipoyl)lysine + NADH + H+ (R07618, EC 1.8.1.4). Catalysed by dihydrolipoyl dehydrogenase: lpdA (QEG99_00980).
  Dihydrolipoylprotein <=> Lipoylprotein. Dihydrolipoylprotein + NAD+ <=> Lipoylprotein + NADH + H+ (R03815, EC 1.8.1.4). Catalysed by dihydrolipoyl dehydrogenase: lpdA.
  (R)-Lipoate => Lipoyl-AMP. ATP + (R)-Lipoate <=> Diphosphate + Lipoyl-AMP (R07770, EC 6.3.1.20). Catalysed by lipoate---protein ligase: QEG99_00400.
  Octanoic acid => [Lipoyl-carrier protein E2]-N6-octanoyl-L-lysine. ATP + Octanoic acid + Lipoyl-carrier protein E2 <=> [Lipoyl-carrier protein E2]-N6-octanoyl-L-lysine + AMP + Diphosphate (R12429, EC 6.3.1.20). Catalysed by lipoate---protein ligase: QEG99_00400.
  (R)-Lipoate => Lipoylprotein. ATP + (R)-Lipoate + Glycine cleavage system H <=> Lipoylprotein + AMP + Diphosphate (R12433, EC 6.3.1.20). Catalysed by lipoate---protein ligase: QEG99_00400.
  Dihydrolipoate => Dihydrolipoyl-AMP. ATP + Dihydrolipoate <=> Dihydrolipoyl-AMP + Diphosphate (R12434). Catalysed by lipoate---protein ligase: QEG99_00400.
  (R)-Lipoate => Enzyme N6-(lipoyl)lysine. ATP + (R)-Lipoate + Lipoyl-carrier protein E2 <=> Enzyme N6-(lipoyl)lysine + AMP + Diphosphate (R12449, EC 6.3.1.20). Catalysed by lipoate---protein ligase: QEG99_00400.
